MapMan bin: Polyamine metabolism > polyamine conjugation > polyamine N-acetyltransferase (NATA)
Species: Amborella trichopoda
Database: MapMan bin assignment (PLAZA 5.0)
Identifier: 8.4.3
Parent bin: Polyamine metabolism > polyamine conjugation

Genes assigned to this bin (2):
- ATR0680G063
- ATR1149G016
